A KEGG organism pathway
Organism: Actinospongiicola halichondriae (Prokaryotes > Bacteria > Actinomycetota > Actinospongiicola)
Derived from the reference map by orthology, which does not show that the pathway is active here.
Only part of this genome's gene assignments is listed here.

Reactions
  Lactosylceramide => Glucosylceramide. Lactosylceramide + H2O <=> Glucosylceramide + D-Galactose (R03355, EC 3.2.1.23). Catalysed by beta-galactosidase: AB8619_00060.

Name of this pathway: Sphingolipid metabolism - Actinospongiicola halichondriae
KEGG pathway ahai00600
Class: Metabolism > Lipid metabolism
